Lipoteichoic acid biosynthesis in Secundilactobacillus folii

Class: Cell wall biogenesis. Proteins placed by automatic annotation (unreviewed entries).

Member: D-alanine--[D-alanyl-carrier protein] ligase (EC 6.2.1.54). Genes: dltA (GM612_06435, A0A7X2XWM4)
  holo-[D-alanyl-carrier protein] + D-alanine + ATP = D-alanyl-[D-alanyl-carrier protein] + AMP + diphosphate [RHEA:55132]
Other members. Genes: dltC (GM612_06445, A0A7X3C1Z3), dltD (GM612_06450, A0A7X3C360), dltB (GM612_06440, A0A7X3C3H2)
